EMBL GEMs Legionella wadsworthii DSM 21896 ATCC 33877: TCA cycle
Organism: Legionella wadsworthii DSM 21896 ATCC 33877
3 reactions and 1 gene.
The model file names no subsystems; reactions are grouped by the subsystem or pathway that their identifiers have in BiGG, VMH, KEGG or MetaCyc, so a group may be only a fragment of its pathway.

- 2-Oxoglutarate + CoA + H+ + Oxidized ferredoxin => CO2 + Succinyl-CoA + Reduced ferredoxin in the cytosol. 2-oxoglutarate synthase (rev) (EC 1.2.7.3), no gene assigned.
- NAD+ + Dihydrolipoamide => H+ + NADH + Lipoamide in the cytosol. Pyruvate dehydrogenase (dihydrolipoamide dehydrogenase) reversible (EC 1.8.1.4), no gene assigned.
- 2-Oxoglutarate + H+ + Lipoamide <=> CO2 + S Succinyldihydrolipoamide in the cytosol. Oxoglutarate dehydrogenase (lipoamide) (EC 1.2.4.2), encoded by WP_031563077.1.